A KEGG organism pathway
Organism: Paracoccus fistulariae (Prokaryotes > Bacteria > Alphaproteobacteria > Paracoccus)
The steps and any description are KEGG's general ones. This genome's genes are matched to them by orthology.
Only part of this genome's gene assignments is listed here.

Genes
* ligA (JHX87_03300): DNA ligase (NAD+) [K01972; EC 6.5.1.2]
* polA (JHX87_09825): DNA polymerase I [K02335; EC 2.7.7.7]
* dnaE (JHX87_10075): DNA polymerase III subunit alpha [K02337; EC 2.7.7.7]
* dnaQ (JHX87_12235): DNA polymerase III subunit epsilon [K02342; EC 2.7.7.7]
* ssb (JHX87_01555): single-strand DNA-binding protein [K03111]
* rnhA (JHX87_14850): ribonuclease HI [K03469; EC 3.1.26.4]

This pathway is DNA replication - Paracoccus fistulariae.
KEGG pathway pfis03030
Class: Genetic Information Processing > Replication and repair
